L-serine biosynthesis in Edaphosphingomonas fennica

Class: Amino-acid biosynthesis. Proteins placed by automatic annotation (unreviewed entries).

Sub-pathway: L-serine from 3-phospho-D-glycerate
Step 1 of 3: phosphoglycerate dehydrogenase (EC 1.1.1.95). Genes: CV103_18780 (A0A2T4HMM2)
  (2R)-3-phosphoglycerate + NAD(+) = 3-phosphooxypyruvate + NADH + H(+) [RHEA:12641]
Step 2 of 3: phosphoserine transaminase (EC 2.6.1.52). Genes: CV103_18785 (A0A2T4HMM6)
  O-phospho-L-serine + 2-oxoglutarate = 3-phosphooxypyruvate + L-glutamate [RHEA:14329]
Step 3 of 3: phosphoserine phosphatase (EC 3.1.3.3). Genes: serB (CV103_08175, A0A2T4I4G0)
  O-phospho-L-serine + H2O = L-serine + phosphate [RHEA:21208]
  O-phospho-D-serine + H2O = D-serine + phosphate [RHEA:24873]
